Phosphatidylglycerol biosynthesis in Hebeloma cylindrosporum

Class: Phospholipid metabolism. Proteins placed by automatic annotation (unreviewed entries).

Sub-pathway: phosphatidylglycerol from CDP-diacylglycerol
Step 1 of 2: CDP-diacylglycerol--glycerol-3-phosphate 1-phosphatidyltransferase (EC 2.7.8.5). Genes: M413DRAFT_446073 (A0A0C2YHY5)
  a CDP-1,2-diacyl-sn-glycerol + sn-glycerol 3-phosphate = a 1,2-diacyl-sn-glycero-3-phospho-(1'-sn-glycero-3'-phosphate) + CMP + H(+) [RHEA:12593]
